L-tyrosine biosynthesis in Halobacillus trueperi

Class: Amino-acid biosynthesis. Proteins placed by automatic annotation (unreviewed entries).

Sub-pathway: (4-hydroxyphenyl)pyruvate from prephenate (NAD(+) route)
Step 1 of 1: prephenate dehydrogenase (EC 1.3.1.12). Genes: DYE48_09140 (A0A3E0J9Y2)
  prephenate + NAD(+) = 3-(4-hydroxyphenyl)pyruvate + CO2 + NADH [RHEA:13869]
